Urea degradation in Streptosporangium minutum

Class: Nitrogen metabolism. Proteins placed by automatic annotation (unreviewed entries).

Sub-pathway: CO(2) and NH(3) from urea (urease route)
Step 1 of 1: urease (EC 3.5.1.5). Genes: ureC (CA984_43315, A0A243Q8M4), ureC (CA984_32225, A0A243RB13), CA984_32230 (A0A243RB21), CA984_20700 (A0A243RIZ4), ureC (CA984_20695, A0A243RJ01)
  urea + 2 H2O + H(+) = hydrogencarbonate + 2 NH4(+) [RHEA:20557]
